Protein homeostasis > ubiquitin-proteasome system > ubiquitin-fold protein deconjugation > ubiquitin deconjugation > UBP deubiquitinase activities > deubiquitinase (UBP15-21)
Miscanthus sinensis, MapMan bin assignment (PLAZA 5.0)

Identifier: 19.2.3.1.1.6
Parent bin: Protein homeostasis > ubiquitin-proteasome system > ubiquitin-fold protein deconjugation > ubiquitin deconjugation > UBP deubiquitinase activities

Genes assigned to this bin (7):
- Misin03G198000
- Misin07G100400
- Misin07G280400
- Misin13G139300
- Misin18G212100
- Misin19G195500
- MisinT442200
